ABA biosynthesis and mediated signaling

Organism: Oryza punctata
Source: Plant Reactome R-OPU-3899368

Inferred computationally, by protein orthology, from the curated rice pathway; names of forms and residue numbers follow that pathway's proteins.

Part of: Hormone signaling, transport, and metabolism
Contains the pathways:
- Abscisic acid biosynthesis
- Abscisic acid (ABA) mediated signaling

Genes (sub-pathways included) (18): OPUNC01G35930, OPUNC02G09350, OPUNC02G25950, OPUNC03G11550, OPUNC03G23710, OPUNC03G25060, OPUNC03G32260, OPUNC03G33900, OPUNC03G35560, OPUNC04G20140, OPUNC04G20600, OPUNC05G21490, OPUNC05G25570, OPUNC07G03400, OPUNC07G09440, OPUNC09G04940, OPUNC12G15660, OPUNC12G17150